Ciclev10023857m.g targets (part 1 of 2)
Citrus clementina, PlantRegMap

Method: promoter scan with the factor's binding motif, no further support

Genes with the motif in their promoter (2468):
Ciclev10000004m.g, Ciclev10000009m.g, Ciclev10000021m.g, Ciclev10000028m.g, Ciclev10000033m.g, Ciclev10000037m.g, Ciclev10000038m.g, Ciclev10000060m.g, Ciclev10000069m.g, Ciclev10000080m.g, Ciclev10000085m.g, Ciclev10000100m.g, Ciclev10000105m.g, Ciclev10000115m.g, Ciclev10000123m.g, Ciclev10000125m.g, Ciclev10000134m.g, Ciclev10000167m.g, Ciclev10000168m.g, Ciclev10000175m.g, Ciclev10000185m.g, Ciclev10000191m.g, Ciclev10000205m.g, Ciclev10000216m.g, Ciclev10000220m.g,
Ciclev10000228m.g, Ciclev10000230m.g, Ciclev10000233m.g, Ciclev10000250m.g, Ciclev10000263m.g, Ciclev10000268m.g, Ciclev10000273m.g, Ciclev10000290m.g, Ciclev10000324m.g, Ciclev10000325m.g, Ciclev10000339m.g, Ciclev10000343m.g, Ciclev10000344m.g, Ciclev10000386m.g, Ciclev10000421m.g, Ciclev10000426m.g, Ciclev10000450m.g, Ciclev10000458m.g, Ciclev10000467m.g, Ciclev10000478m.g, Ciclev10000495m.g, Ciclev10000508m.g, Ciclev10000510m.g, Ciclev10000541m.g, Ciclev10000542m.g,
Ciclev10000570m.g, Ciclev10000582m.g, Ciclev10000583m.g, Ciclev10000600m.g, Ciclev10000620m.g, Ciclev10000622m.g, Ciclev10000623m.g, Ciclev10000649m.g, Ciclev10000685m.g, Ciclev10000704m.g, Ciclev10000709m.g, Ciclev10000719m.g, Ciclev10000724m.g, Ciclev10000748m.g, Ciclev10000758m.g, Ciclev10000799m.g, Ciclev10000809m.g, Ciclev10000821m.g, Ciclev10000835m.g, Ciclev10000855m.g, Ciclev10000861m.g, Ciclev10000875m.g, Ciclev10000889m.g, Ciclev10000919m.g, Ciclev10000921m.g,
Ciclev10000927m.g, Ciclev10000940m.g, Ciclev10000945m.g, Ciclev10000948m.g, Ciclev10000967m.g, Ciclev10000997m.g, Ciclev10001005m.g, Ciclev10001017m.g, Ciclev10001037m.g, Ciclev10001046m.g, Ciclev10001058m.g, Ciclev10001076m.g, Ciclev10001114m.g, Ciclev10001116m.g, Ciclev10001130m.g, Ciclev10001133m.g, Ciclev10001154m.g, Ciclev10001160m.g, Ciclev10001191m.g, Ciclev10001192m.g, Ciclev10001195m.g, Ciclev10001219m.g, Ciclev10001223m.g, Ciclev10001229m.g, Ciclev10001235m.g,
Ciclev10001250m.g, Ciclev10001264m.g, Ciclev10001270m.g, Ciclev10001305m.g, Ciclev10001325m.g, Ciclev10001333m.g, Ciclev10001334m.g, Ciclev10001336m.g, Ciclev10001394m.g, Ciclev10001395m.g, Ciclev10001418m.g, Ciclev10001423m.g, Ciclev10001426m.g, Ciclev10001428m.g, Ciclev10001438m.g, Ciclev10001476m.g, Ciclev10001495m.g, Ciclev10001496m.g, Ciclev10001546m.g, Ciclev10001558m.g, Ciclev10001560m.g, Ciclev10001571m.g, Ciclev10001630m.g, Ciclev10001638m.g, Ciclev10001647m.g,
Ciclev10001686m.g, Ciclev10001687m.g, Ciclev10001737m.g, Ciclev10001753m.g, Ciclev10001756m.g, Ciclev10001764m.g, Ciclev10001767m.g, Ciclev10001768m.g, Ciclev10001773m.g, Ciclev10001779m.g, Ciclev10001816m.g, Ciclev10001818m.g, Ciclev10001857m.g, Ciclev10001914m.g, Ciclev10001939m.g, Ciclev10001956m.g, Ciclev10001979m.g, Ciclev10002009m.g, Ciclev10002021m.g, Ciclev10002031m.g, Ciclev10002036m.g, Ciclev10002050m.g, Ciclev10002084m.g, Ciclev10002089m.g, Ciclev10002108m.g,
Ciclev10002141m.g, Ciclev10002163m.g, Ciclev10002186m.g, Ciclev10002192m.g, Ciclev10002231m.g, Ciclev10002265m.g, Ciclev10002280m.g, Ciclev10002351m.g, Ciclev10002354m.g, Ciclev10002360m.g, Ciclev10002376m.g, Ciclev10002390m.g, Ciclev10002391m.g, Ciclev10002416m.g, Ciclev10002423m.g, Ciclev10002425m.g, Ciclev10002430m.g, Ciclev10002433m.g, Ciclev10002484m.g, Ciclev10002503m.g, Ciclev10002505m.g, Ciclev10002522m.g, Ciclev10002523m.g, Ciclev10002552m.g, Ciclev10002560m.g,
Ciclev10002623m.g, Ciclev10002637m.g, Ciclev10002646m.g, Ciclev10002699m.g, Ciclev10002739m.g, Ciclev10002747m.g, Ciclev10002801m.g, Ciclev10002827m.g, Ciclev10002854m.g, Ciclev10002874m.g, Ciclev10002885m.g, Ciclev10002890m.g, Ciclev10002907m.g, Ciclev10002910m.g, Ciclev10002916m.g, Ciclev10002924m.g, Ciclev10002938m.g, Ciclev10002943m.g, Ciclev10002949m.g, Ciclev10002991m.g, Ciclev10002994m.g, Ciclev10003030m.g, Ciclev10003032m.g, Ciclev10003044m.g, Ciclev10003052m.g,
Ciclev10003055m.g, Ciclev10003057m.g, Ciclev10003071m.g, Ciclev10003076m.g, Ciclev10003079m.g, Ciclev10003083m.g, Ciclev10003088m.g, Ciclev10003095m.g, Ciclev10003102m.g, Ciclev10003110m.g, Ciclev10003112m.g, Ciclev10003114m.g, Ciclev10003116m.g, Ciclev10003119m.g, Ciclev10003127m.g, Ciclev10003133m.g, Ciclev10003135m.g, Ciclev10003169m.g, Ciclev10003174m.g, Ciclev10003185m.g, Ciclev10003187m.g, Ciclev10003200m.g, Ciclev10003203m.g, Ciclev10003221m.g, Ciclev10003233m.g,
Ciclev10003237m.g, Ciclev10003263m.g, Ciclev10003270m.g, Ciclev10003275m.g, Ciclev10003276m.g, Ciclev10003292m.g, Ciclev10003302m.g, Ciclev10003308m.g, Ciclev10003313m.g, Ciclev10003316m.g, Ciclev10003317m.g, Ciclev10003332m.g, Ciclev10003336m.g, Ciclev10003339m.g, Ciclev10003357m.g, Ciclev10003372m.g, Ciclev10003379m.g, Ciclev10003392m.g, Ciclev10003400m.g, Ciclev10003404m.g, Ciclev10003405m.g, Ciclev10003406m.g, Ciclev10003428m.g, Ciclev10003429m.g, Ciclev10003445m.g,
Ciclev10003446m.g, Ciclev10003449m.g, Ciclev10003466m.g, Ciclev10003485m.g, Ciclev10003495m.g, Ciclev10003503m.g, Ciclev10003529m.g, Ciclev10003530m.g, Ciclev10003538m.g, Ciclev10003539m.g, Ciclev10003540m.g, Ciclev10003559m.g, Ciclev10003561m.g, Ciclev10003568m.g, Ciclev10003570m.g, Ciclev10003576m.g, Ciclev10003599m.g, Ciclev10003616m.g, Ciclev10003625m.g, Ciclev10003630m.g, Ciclev10003641m.g, Ciclev10003643m.g, Ciclev10003655m.g, Ciclev10003678m.g, Ciclev10003688m.g,
Ciclev10003690m.g, Ciclev10003693m.g, Ciclev10003702m.g, Ciclev10003704m.g, Ciclev10003705m.g, Ciclev10003710m.g, Ciclev10003726m.g, Ciclev10003736m.g, Ciclev10003742m.g, Ciclev10003746m.g, Ciclev10003754m.g, Ciclev10003764m.g, Ciclev10003767m.g, Ciclev10003799m.g, Ciclev10003815m.g, Ciclev10003823m.g, Ciclev10003827m.g, Ciclev10003836m.g, Ciclev10003840m.g, Ciclev10003846m.g, Ciclev10003860m.g, Ciclev10003868m.g, Ciclev10003913m.g, Ciclev10003924m.g, Ciclev10003935m.g,
Ciclev10003955m.g, Ciclev10003968m.g, Ciclev10003970m.g, Ciclev10003971m.g, Ciclev10003973m.g, Ciclev10003981m.g, Ciclev10003995m.g, Ciclev10003996m.g, Ciclev10004007m.g, Ciclev10004011m.g, Ciclev10004012m.g, Ciclev10004034m.g, Ciclev10004041m.g, Ciclev10004047m.g, Ciclev10004064m.g, Ciclev10004081m.g, Ciclev10004105m.g, Ciclev10004106m.g, Ciclev10004110m.g, Ciclev10004111m.g, Ciclev10004132m.g, Ciclev10004144m.g, Ciclev10004152m.g, Ciclev10004153m.g, Ciclev10004158m.g,
Ciclev10004167m.g, Ciclev10004169m.g, Ciclev10004200m.g, Ciclev10004202m.g, Ciclev10004206m.g, Ciclev10004207m.g, Ciclev10004216m.g, Ciclev10004217m.g, Ciclev10004224m.g, Ciclev10004238m.g, Ciclev10004258m.g, Ciclev10004277m.g, Ciclev10004302m.g, Ciclev10004324m.g, Ciclev10004328m.g, Ciclev10004329m.g, Ciclev10004347m.g, Ciclev10004362m.g, Ciclev10004384m.g, Ciclev10004387m.g, Ciclev10004395m.g, Ciclev10004399m.g, Ciclev10004433m.g, Ciclev10004441m.g, Ciclev10004460m.g,
Ciclev10004466m.g, Ciclev10004499m.g, Ciclev10004503m.g, Ciclev10004535m.g, Ciclev10004544m.g, Ciclev10004570m.g, Ciclev10004574m.g, Ciclev10004590m.g, Ciclev10004603m.g, Ciclev10004604m.g, Ciclev10004615m.g, Ciclev10004616m.g, Ciclev10004621m.g, Ciclev10004623m.g, Ciclev10004629m.g, Ciclev10004630m.g, Ciclev10004634m.g, Ciclev10004649m.g, Ciclev10004659m.g, Ciclev10004688m.g, Ciclev10004705m.g, Ciclev10004711m.g, Ciclev10004740m.g, Ciclev10004760m.g, Ciclev10004776m.g,
Ciclev10004799m.g, Ciclev10004847m.g, Ciclev10004852m.g, Ciclev10004863m.g, Ciclev10004897m.g, Ciclev10004909m.g, Ciclev10004968m.g, Ciclev10004983m.g, Ciclev10004984m.g, Ciclev10004996m.g, Ciclev10005013m.g, Ciclev10005025m.g, Ciclev10005058m.g, Ciclev10005060m.g, Ciclev10005073m.g, Ciclev10005096m.g, Ciclev10005105m.g, Ciclev10005113m.g, Ciclev10005116m.g, Ciclev10005123m.g, Ciclev10005130m.g, Ciclev10005204m.g, Ciclev10005215m.g, Ciclev10005219m.g, Ciclev10005241m.g,
Ciclev10005303m.g, Ciclev10005329m.g, Ciclev10005335m.g, Ciclev10005336m.g, Ciclev10005422m.g, Ciclev10005444m.g, Ciclev10005468m.g, Ciclev10005501m.g, Ciclev10005508m.g, Ciclev10005568m.g, Ciclev10005574m.g, Ciclev10005579m.g, Ciclev10005587m.g, Ciclev10005678m.g, Ciclev10005692m.g, Ciclev10005725m.g, Ciclev10005726m.g, Ciclev10005736m.g, Ciclev10005752m.g, Ciclev10005817m.g, Ciclev10005818m.g, Ciclev10005822m.g, Ciclev10005827m.g, Ciclev10005849m.g, Ciclev10005858m.g,
Ciclev10005892m.g, Ciclev10005894m.g, Ciclev10005901m.g, Ciclev10005932m.g, Ciclev10005935m.g, Ciclev10005941m.g, Ciclev10005943m.g, Ciclev10005973m.g, Ciclev10005994m.g, Ciclev10006002m.g, Ciclev10006030m.g, Ciclev10006072m.g, Ciclev10006075m.g, Ciclev10006099m.g, Ciclev10006110m.g, Ciclev10006119m.g, Ciclev10006134m.g, Ciclev10006137m.g, Ciclev10006145m.g, Ciclev10006181m.g, Ciclev10006239m.g, Ciclev10006241m.g, Ciclev10006291m.g, Ciclev10006293m.g, Ciclev10006356m.g,
Ciclev10006361m.g, Ciclev10006378m.g, Ciclev10006384m.g, Ciclev10006392m.g, Ciclev10006396m.g, Ciclev10006420m.g, Ciclev10006445m.g, Ciclev10006462m.g, Ciclev10006472m.g, Ciclev10006473m.g, Ciclev10006478m.g, Ciclev10006483m.g, Ciclev10006484m.g, Ciclev10006489m.g, Ciclev10006510m.g, Ciclev10006521m.g, Ciclev10006522m.g, Ciclev10006524m.g, Ciclev10006526m.g, Ciclev10006542m.g, Ciclev10006544m.g, Ciclev10006545m.g, Ciclev10006576m.g, Ciclev10006578m.g, Ciclev10006593m.g,
Ciclev10006599m.g, Ciclev10006618m.g, Ciclev10006621m.g, Ciclev10006634m.g, Ciclev10006642m.g, Ciclev10006648m.g, Ciclev10006652m.g, Ciclev10006662m.g, Ciclev10006670m.g, Ciclev10006692m.g, Ciclev10006705m.g, Ciclev10006706m.g, Ciclev10006721m.g, Ciclev10006735m.g, Ciclev10006738m.g, Ciclev10006755m.g, Ciclev10006770m.g, Ciclev10006775m.g, Ciclev10006778m.g, Ciclev10006782m.g, Ciclev10006789m.g, Ciclev10006804m.g, Ciclev10006850m.g, Ciclev10006852m.g, Ciclev10006856m.g,
Ciclev10006862m.g, Ciclev10006891m.g, Ciclev10006893m.g, Ciclev10006906m.g, Ciclev10006911m.g, Ciclev10006919m.g, Ciclev10006935m.g, Ciclev10006972m.g, Ciclev10006973m.g, Ciclev10006987m.g, Ciclev10007009m.g, Ciclev10007024m.g, Ciclev10007025m.g, Ciclev10007030m.g, Ciclev10007064m.g, Ciclev10007132m.g, Ciclev10007133m.g, Ciclev10007134m.g, Ciclev10007150m.g, Ciclev10007157m.g, Ciclev10007163m.g, Ciclev10007184m.g, Ciclev10007186m.g, Ciclev10007188m.g, Ciclev10007189m.g,
Ciclev10007196m.g, Ciclev10007223m.g, Ciclev10007232m.g, Ciclev10007255m.g, Ciclev10007261m.g, Ciclev10007329m.g, Ciclev10007340m.g, Ciclev10007350m.g, Ciclev10007356m.g, Ciclev10007362m.g, Ciclev10007368m.g, Ciclev10007381m.g, Ciclev10007383m.g, Ciclev10007384m.g, Ciclev10007398m.g, Ciclev10007399m.g, Ciclev10007406m.g, Ciclev10007420m.g, Ciclev10007423m.g, Ciclev10007444m.g, Ciclev10007450m.g, Ciclev10007465m.g, Ciclev10007466m.g, Ciclev10007471m.g, Ciclev10007502m.g,
Ciclev10007505m.g, Ciclev10007507m.g, Ciclev10007513m.g, Ciclev10007518m.g, Ciclev10007536m.g, Ciclev10007550m.g, Ciclev10007588m.g, Ciclev10007604m.g, Ciclev10007625m.g, Ciclev10007633m.g, Ciclev10007634m.g, Ciclev10007648m.g, Ciclev10007668m.g, Ciclev10007669m.g, Ciclev10007676m.g, Ciclev10007691m.g, Ciclev10007699m.g, Ciclev10007725m.g, Ciclev10007731m.g, Ciclev10007734m.g, Ciclev10007747m.g, Ciclev10007753m.g, Ciclev10007788m.g, Ciclev10007818m.g, Ciclev10007851m.g,
Ciclev10007857m.g, Ciclev10007883m.g, Ciclev10007884m.g, Ciclev10007892m.g, Ciclev10007916m.g, Ciclev10007929m.g, Ciclev10007936m.g, Ciclev10007950m.g, Ciclev10007959m.g, Ciclev10007989m.g, Ciclev10008000m.g, Ciclev10008046m.g, Ciclev10008058m.g, Ciclev10008071m.g, Ciclev10008116m.g, Ciclev10008144m.g, Ciclev10008151m.g, Ciclev10008153m.g, Ciclev10008166m.g, Ciclev10008185m.g, Ciclev10008200m.g, Ciclev10008226m.g, Ciclev10008229m.g, Ciclev10008248m.g, Ciclev10008274m.g,
Ciclev10008337m.g, Ciclev10008359m.g, Ciclev10008365m.g, Ciclev10008397m.g, Ciclev10008411m.g, Ciclev10008413m.g, Ciclev10008427m.g, Ciclev10008429m.g, Ciclev10008462m.g, Ciclev10008494m.g, Ciclev10008537m.g, Ciclev10008561m.g, Ciclev10008568m.g, Ciclev10008581m.g, Ciclev10008593m.g, Ciclev10008594m.g, Ciclev10008607m.g, Ciclev10008628m.g, Ciclev10008639m.g, Ciclev10008649m.g, Ciclev10008710m.g, Ciclev10008711m.g, Ciclev10008745m.g, Ciclev10008750m.g, Ciclev10008768m.g,
Ciclev10008771m.g, Ciclev10008786m.g, Ciclev10008836m.g, Ciclev10008878m.g, Ciclev10008900m.g, Ciclev10008916m.g, Ciclev10008965m.g, Ciclev10008994m.g, Ciclev10009036m.g, Ciclev10009061m.g, Ciclev10009083m.g, Ciclev10009109m.g, Ciclev10009140m.g, Ciclev10009160m.g, Ciclev10009166m.g, Ciclev10009204m.g, Ciclev10009206m.g, Ciclev10009207m.g, Ciclev10009260m.g, Ciclev10009275m.g, Ciclev10009295m.g, Ciclev10009310m.g, Ciclev10009319m.g, Ciclev10009426m.g, Ciclev10009427m.g,
Ciclev10009431m.g, Ciclev10009448m.g, Ciclev10009450m.g, Ciclev10009498m.g, Ciclev10009499m.g, Ciclev10009500m.g, Ciclev10009524m.g, Ciclev10009541m.g, Ciclev10009550m.g, Ciclev10009594m.g, Ciclev10009617m.g, Ciclev10009622m.g, Ciclev10009634m.g, Ciclev10009635m.g, Ciclev10009652m.g, Ciclev10009680m.g, Ciclev10009695m.g, Ciclev10009697m.g, Ciclev10009709m.g, Ciclev10009717m.g, Ciclev10009733m.g, Ciclev10009811m.g, Ciclev10009812m.g, Ciclev10009827m.g, Ciclev10009848m.g,
Ciclev10009857m.g, Ciclev10009863m.g, Ciclev10009899m.g, Ciclev10009900m.g, Ciclev10009914m.g, Ciclev10009944m.g, Ciclev10009955m.g, Ciclev10009956m.g, Ciclev10009957m.g, Ciclev10009970m.g, Ciclev10009975m.g, Ciclev10009985m.g, Ciclev10009986m.g, Ciclev10009991m.g, Ciclev10009993m.g, Ciclev10009996m.g, Ciclev10010008m.g, Ciclev10010009m.g, Ciclev10010020m.g, Ciclev10010028m.g, Ciclev10010053m.g, Ciclev10010054m.g, Ciclev10010057m.g, Ciclev10010067m.g, Ciclev10010078m.g,
Ciclev10010097m.g, Ciclev10010100m.g, Ciclev10010127m.g, Ciclev10010139m.g, Ciclev10010140m.g, Ciclev10010146m.g, Ciclev10010168m.g, Ciclev10010169m.g, Ciclev10010174m.g, Ciclev10010175m.g, Ciclev10010183m.g, Ciclev10010214m.g, Ciclev10010216m.g, Ciclev10010227m.g, Ciclev10010231m.g, Ciclev10010258m.g, Ciclev10010261m.g, Ciclev10010265m.g, Ciclev10010266m.g, Ciclev10010274m.g, Ciclev10010280m.g, Ciclev10010284m.g, Ciclev10010289m.g, Ciclev10010291m.g, Ciclev10010292m.g,
Ciclev10010307m.g, Ciclev10010308m.g, Ciclev10010332m.g, Ciclev10010334m.g, Ciclev10010336m.g, Ciclev10010352m.g, Ciclev10010358m.g, Ciclev10010382m.g, Ciclev10010387m.g, Ciclev10010391m.g, Ciclev10010409m.g, Ciclev10010412m.g, Ciclev10010444m.g, Ciclev10010451m.g, Ciclev10010452m.g, Ciclev10010453m.g, Ciclev10010455m.g, Ciclev10010459m.g, Ciclev10010469m.g, Ciclev10010485m.g, Ciclev10010486m.g, Ciclev10010493m.g, Ciclev10010497m.g, Ciclev10010500m.g, Ciclev10010508m.g,
Ciclev10010519m.g, Ciclev10010522m.g, Ciclev10010524m.g, Ciclev10010525m.g, Ciclev10010530m.g, Ciclev10010534m.g, Ciclev10010550m.g, Ciclev10010557m.g, Ciclev10010561m.g, Ciclev10010564m.g, Ciclev10010573m.g, Ciclev10010574m.g, Ciclev10010578m.g, Ciclev10010593m.g, Ciclev10010609m.g, Ciclev10010620m.g, Ciclev10010622m.g, Ciclev10010631m.g, Ciclev10010635m.g, Ciclev10010644m.g, Ciclev10010649m.g, Ciclev10010669m.g, Ciclev10010674m.g, Ciclev10010679m.g, Ciclev10010680m.g,
Ciclev10010719m.g, Ciclev10010734m.g, Ciclev10010744m.g, Ciclev10010745m.g, Ciclev10010746m.g, Ciclev10010758m.g, Ciclev10010760m.g, Ciclev10010779m.g, Ciclev10010782m.g, Ciclev10010791m.g, Ciclev10010793m.g, Ciclev10010813m.g, Ciclev10010815m.g, Ciclev10010819m.g, Ciclev10010821m.g, Ciclev10010825m.g, Ciclev10010834m.g, Ciclev10010842m.g, Ciclev10010861m.g, Ciclev10010871m.g, Ciclev10010876m.g, Ciclev10010889m.g, Ciclev10010918m.g, Ciclev10010934m.g, Ciclev10010956m.g,
Ciclev10010987m.g, Ciclev10011020m.g, Ciclev10011029m.g, Ciclev10011040m.g, Ciclev10011044m.g, Ciclev10011055m.g, Ciclev10011066m.g, Ciclev10011088m.g, Ciclev10011148m.g, Ciclev10011153m.g, Ciclev10011190m.g, Ciclev10011194m.g, Ciclev10011228m.g, Ciclev10011233m.g, Ciclev10011241m.g, Ciclev10011254m.g, Ciclev10011265m.g, Ciclev10011273m.g, Ciclev10011285m.g, Ciclev10011287m.g, Ciclev10011307m.g, Ciclev10011315m.g, Ciclev10011332m.g, Ciclev10011337m.g, Ciclev10011338m.g,
Ciclev10011341m.g, Ciclev10011353m.g, Ciclev10011356m.g, Ciclev10011382m.g, Ciclev10011386m.g, Ciclev10011401m.g, Ciclev10011433m.g, Ciclev10011440m.g, Ciclev10011466m.g, Ciclev10011486m.g, Ciclev10011488m.g, Ciclev10011504m.g, Ciclev10011513m.g, Ciclev10011563m.g, Ciclev10011564m.g, Ciclev10011570m.g, Ciclev10011599m.g, Ciclev10011620m.g, Ciclev10011688m.g, Ciclev10011710m.g, Ciclev10011712m.g, Ciclev10011754m.g, Ciclev10011799m.g, Ciclev10011807m.g, Ciclev10011842m.g,
Ciclev10011878m.g, Ciclev10011934m.g, Ciclev10011945m.g, Ciclev10011987m.g, Ciclev10011993m.g, Ciclev10012066m.g, Ciclev10012080m.g, Ciclev10012140m.g, Ciclev10012142m.g, Ciclev10012148m.g, Ciclev10012160m.g, Ciclev10012164m.g, Ciclev10012167m.g, Ciclev10012168m.g, Ciclev10012189m.g, Ciclev10012202m.g, Ciclev10012222m.g, Ciclev10012227m.g, Ciclev10012231m.g, Ciclev10012247m.g, Ciclev10012259m.g, Ciclev10012311m.g, Ciclev10012320m.g, Ciclev10012329m.g, Ciclev10012388m.g,
Ciclev10012395m.g, Ciclev10012400m.g, Ciclev10012448m.g, Ciclev10012468m.g, Ciclev10012479m.g, Ciclev10012490m.g, Ciclev10012493m.g, Ciclev10012502m.g, Ciclev10012547m.g, Ciclev10012552m.g, Ciclev10012558m.g, Ciclev10012594m.g, Ciclev10012610m.g, Ciclev10012613m.g, Ciclev10012618m.g, Ciclev10012620m.g, Ciclev10012623m.g, Ciclev10012644m.g, Ciclev10012656m.g, Ciclev10012677m.g, Ciclev10012695m.g, Ciclev10012705m.g, Ciclev10012757m.g, Ciclev10012771m.g, Ciclev10012794m.g,
Ciclev10012810m.g, Ciclev10012835m.g, Ciclev10012884m.g, Ciclev10012900m.g, Ciclev10012920m.g, Ciclev10012971m.g, Ciclev10012995m.g, Ciclev10013015m.g, Ciclev10013107m.g, Ciclev10013108m.g, Ciclev10013125m.g, Ciclev10013130m.g, Ciclev10013138m.g, Ciclev10013142m.g, Ciclev10013193m.g, Ciclev10013194m.g, Ciclev10013210m.g, Ciclev10013228m.g, Ciclev10013247m.g, Ciclev10013252m.g, Ciclev10013256m.g, Ciclev10013274m.g, Ciclev10013277m.g, Ciclev10013288m.g, Ciclev10013300m.g,
Ciclev10013314m.g, Ciclev10013323m.g, Ciclev10013335m.g, Ciclev10013356m.g, Ciclev10013365m.g, Ciclev10013371m.g, Ciclev10013396m.g, Ciclev10013397m.g, Ciclev10013406m.g, Ciclev10013407m.g, Ciclev10013411m.g, Ciclev10013413m.g, Ciclev10013417m.g, Ciclev10013423m.g, Ciclev10013425m.g, Ciclev10013441m.g, Ciclev10013456m.g, Ciclev10013477m.g, Ciclev10013498m.g, Ciclev10013509m.g, Ciclev10013510m.g, Ciclev10013514m.g, Ciclev10013525m.g, Ciclev10013541m.g, Ciclev10013542m.g,
Ciclev10013550m.g, Ciclev10013555m.g, Ciclev10013560m.g, Ciclev10013566m.g, Ciclev10013568m.g, Ciclev10013576m.g, Ciclev10013605m.g, Ciclev10013619m.g, Ciclev10013628m.g, Ciclev10013649m.g, Ciclev10013656m.g, Ciclev10013657m.g, Ciclev10013687m.g, Ciclev10013699m.g, Ciclev10013726m.g, Ciclev10013733m.g, Ciclev10013735m.g, Ciclev10013736m.g, Ciclev10013740m.g, Ciclev10013746m.g, Ciclev10013747m.g, Ciclev10013772m.g, Ciclev10013781m.g, Ciclev10013782m.g, Ciclev10013795m.g,
Ciclev10013800m.g, Ciclev10013807m.g, Ciclev10013808m.g, Ciclev10013818m.g, Ciclev10013826m.g, Ciclev10013829m.g, Ciclev10013832m.g, Ciclev10013835m.g, Ciclev10013845m.g, Ciclev10013848m.g, Ciclev10013854m.g, Ciclev10013870m.g, Ciclev10013886m.g, Ciclev10013900m.g, Ciclev10013907m.g, Ciclev10013911m.g, Ciclev10013940m.g, Ciclev10013944m.g, Ciclev10013959m.g, Ciclev10013993m.g, Ciclev10014022m.g, Ciclev10014049m.g, Ciclev10014058m.g, Ciclev10014062m.g, Ciclev10014079m.g,
Ciclev10014097m.g, Ciclev10014120m.g, Ciclev10014124m.g, Ciclev10014153m.g, Ciclev10014155m.g, Ciclev10014171m.g, Ciclev10014172m.g, Ciclev10014178m.g, Ciclev10014183m.g, Ciclev10014203m.g, Ciclev10014213m.g, Ciclev10014224m.g, Ciclev10014232m.g, Ciclev10014249m.g, Ciclev10014254m.g, Ciclev10014268m.g, Ciclev10014282m.g, Ciclev10014293m.g, Ciclev10014300m.g, Ciclev10014330m.g, Ciclev10014352m.g, Ciclev10014353m.g, Ciclev10014363m.g, Ciclev10014388m.g, Ciclev10014393m.g,
Ciclev10014435m.g, Ciclev10014437m.g, Ciclev10014450m.g, Ciclev10014507m.g, Ciclev10014514m.g, Ciclev10014516m.g, Ciclev10014519m.g, Ciclev10014520m.g, Ciclev10014529m.g, Ciclev10014540m.g, Ciclev10014547m.g, Ciclev10014550m.g, Ciclev10014573m.g, Ciclev10014600m.g, Ciclev10014605m.g, Ciclev10014636m.g, Ciclev10014642m.g, Ciclev10014684m.g, Ciclev10014703m.g, Ciclev10014727m.g, Ciclev10014735m.g, Ciclev10014775m.g, Ciclev10014776m.g, Ciclev10014777m.g, Ciclev10014778m.g,
Ciclev10014807m.g, Ciclev10014843m.g, Ciclev10014854m.g, Ciclev10014913m.g, Ciclev10014944m.g, Ciclev10014955m.g, Ciclev10014958m.g, Ciclev10014962m.g, Ciclev10014969m.g, Ciclev10014979m.g, Ciclev10014986m.g, Ciclev10014997m.g, Ciclev10014998m.g, Ciclev10014999m.g, Ciclev10015005m.g, Ciclev10015023m.g, Ciclev10015026m.g, Ciclev10015031m.g, Ciclev10015036m.g, Ciclev10015051m.g, Ciclev10015069m.g, Ciclev10015071m.g, Ciclev10015087m.g, Ciclev10015115m.g, Ciclev10015165m.g,
Ciclev10015184m.g, Ciclev10015218m.g, Ciclev10015223m.g, Ciclev10015233m.g, Ciclev10015243m.g, Ciclev10015265m.g, Ciclev10015269m.g, Ciclev10015323m.g, Ciclev10015353m.g, Ciclev10015364m.g, Ciclev10015432m.g, Ciclev10015455m.g, Ciclev10015469m.g, Ciclev10015497m.g, Ciclev10015499m.g, Ciclev10015535m.g, Ciclev10015537m.g, Ciclev10015545m.g, Ciclev10015574m.g, Ciclev10015580m.g, Ciclev10015596m.g, Ciclev10015612m.g, Ciclev10015622m.g, Ciclev10015641m.g, Ciclev10015663m.g,
Ciclev10015710m.g, Ciclev10015769m.g, Ciclev10015792m.g, Ciclev10015801m.g, Ciclev10015817m.g, Ciclev10015828m.g, Ciclev10015851m.g, Ciclev10015853m.g, Ciclev10015876m.g, Ciclev10015882m.g, Ciclev10015889m.g, Ciclev10015910m.g, Ciclev10015923m.g, Ciclev10015947m.g, Ciclev10015984m.g, Ciclev10016010m.g, Ciclev10016013m.g, Ciclev10016038m.g, Ciclev10016069m.g, Ciclev10016078m.g, Ciclev10016087m.g, Ciclev10016094m.g, Ciclev10016095m.g, Ciclev10016109m.g, Ciclev10016124m.g,
Ciclev10016126m.g, Ciclev10016151m.g, Ciclev10016172m.g, Ciclev10016173m.g, Ciclev10016191m.g, Ciclev10016247m.g, Ciclev10016259m.g, Ciclev10016261m.g, Ciclev10016274m.g, Ciclev10016277m.g, Ciclev10016281m.g, Ciclev10016287m.g, Ciclev10016302m.g, Ciclev10016311m.g, Ciclev10016312m.g, Ciclev10016355m.g, Ciclev10016366m.g, Ciclev10016378m.g, Ciclev10016426m.g, Ciclev10016450m.g, Ciclev10016477m.g, Ciclev10016491m.g, Ciclev10016492m.g, Ciclev10016498m.g, Ciclev10016511m.g,
Ciclev10016556m.g, Ciclev10016635m.g, Ciclev10016636m.g, Ciclev10016680m.g, Ciclev10016709m.g, Ciclev10016755m.g, Ciclev10016760m.g, Ciclev10016774m.g, Ciclev10016785m.g, Ciclev10016804m.g, Ciclev10016816m.g, Ciclev10016840m.g, Ciclev10016863m.g, Ciclev10016875m.g, Ciclev10016916m.g, Ciclev10016917m.g, Ciclev10016919m.g, Ciclev10016927m.g, Ciclev10016954m.g, Ciclev10016988m.g, Ciclev10017045m.g, Ciclev10017076m.g, Ciclev10017082m.g, Ciclev10017084m.g, Ciclev10017209m.g,
Ciclev10017213m.g, Ciclev10017221m.g, Ciclev10017244m.g, Ciclev10017245m.g, Ciclev10017252m.g, Ciclev10017262m.g, Ciclev10017273m.g, Ciclev10017275m.g, Ciclev10017285m.g, Ciclev10017288m.g, Ciclev10017299m.g, Ciclev10017320m.g, Ciclev10017339m.g, Ciclev10017392m.g, Ciclev10017406m.g, Ciclev10017418m.g, Ciclev10017430m.g, Ciclev10017437m.g, Ciclev10017450m.g, Ciclev10017451m.g, Ciclev10017454m.g, Ciclev10017455m.g, Ciclev10017466m.g, Ciclev10017493m.g, Ciclev10017499m.g,
Ciclev10017513m.g, Ciclev10017527m.g, Ciclev10017528m.g, Ciclev10017533m.g, Ciclev10017539m.g, Ciclev10017544m.g, Ciclev10017548m.g, Ciclev10017555m.g, Ciclev10017565m.g, Ciclev10017569m.g, Ciclev10017575m.g, Ciclev10017620m.g, Ciclev10017624m.g, Ciclev10017632m.g, Ciclev10017648m.g, Ciclev10017652m.g, Ciclev10017671m.g, Ciclev10017672m.g, Ciclev10017676m.g, Ciclev10017685m.g, Ciclev10017689m.g, Ciclev10017695m.g, Ciclev10017704m.g, Ciclev10017720m.g, Ciclev10017735m.g,
Ciclev10017740m.g, Ciclev10017750m.g, Ciclev10017753m.g, Ciclev10017760m.g, Ciclev10017761m.g, Ciclev10017778m.g, Ciclev10017786m.g, Ciclev10017793m.g, Ciclev10017803m.g, Ciclev10017808m.g, Ciclev10017824m.g, Ciclev10017826m.g, Ciclev10017843m.g, Ciclev10017846m.g, Ciclev10017860m.g, Ciclev10017874m.g, Ciclev10017875m.g, Ciclev10017877m.g, Ciclev10017885m.g, Ciclev10017890m.g, Ciclev10017898m.g, Ciclev10017903m.g, Ciclev10017913m.g, Ciclev10017915m.g, Ciclev10017924m.g
